# RNA processing > organelle machinery > RNA modification > C-to-U RNA editing > PPR-type RNA editing factor activities > RNA editing factor (OTP86)

Organism: Pisum sativum
Source: MapMan bin assignment (PLAZA 5.0)

Genes assigned to this bin (1):
- Psat6g058800

Identifier: 16.11.3.3.4.51
Parent bin: RNA processing > organelle machinery > RNA modification > C-to-U RNA editing > PPR-type RNA editing factor activities
